A KEGG organism pathway
Organism: Equus asinus (ass) (Eukaryotes > Animals > Mammals > Perissodactyla)
Genes are placed on KEGG's reference pathway by orthology. The organism may not use every step.

Interactions and regulation (reference wiring, genes placed by orthology):
  TSHB/CGA activates TSHR.
  TSHR activates GNAS/106825115 [GNAS] and GNAQ.
  GNAQ activates PLCB4 group (PLCB4, PLCB1, PLCB3, PLCB2).
  PLCB4 group activates Diacylglycerol and D-myo-Inositol 1,4,5-trisphosphate.
  D-myo-Inositol 1,4,5-trisphosphate activates ITPR1/ITPR2/ITPR3.
  Diacylglycerol activates PRKCA/PRKCB/PRKCG.
  PRKCA/PRKCB/PRKCG activates PAX8 and CREB1 group (CREB1, ATF2, ATF4, CREB3L2, CREB3L3, CREB3L1, CREB3L4, CREB3, CREB5, ATF6B).
  CREB1 group induces expression of TG.
  PAX8 induces expression of TG.
  GNAS/106825115 [GNAS] activates ADCY1 group (ADCY1, ADCY2, ADCY3, ADCY4, ADCY5, ADCY6, ADCY7, ADCY8, ADCY9).
  ADCY1 group activates 3',5'-Cyclic AMP.
  3',5'-Cyclic AMP activates PRKACB/PRKACA.
  PRKACB/PRKACA activates PAX8 and CREB1 group.
  ASGR1/106844171 [ASGR2] binds TG.
  DUOXA2 activates DUOX1/DUOX2.
  3-Iodo-L-tyrosine binds TG.
  3,5-Diiodo-L-tyrosine binds TG.
  Triiodothyronine binds TG.
  Thyroxine binds TG.
  LRP2 binds TG.

Genes:
  GSR (106824458): LOW QUALITY PROTEIN: glutathione reductase, mitochondrial [K00383; EC 1.8.1.7]
  TPO (106831426): thyroid peroxidase [K00431; EC 1.11.1.8]
  GPX6 (106823163): glutathione peroxidase 6 [K00432; EC 1.11.1.9]
  106823165: epididymal secretory glutathione peroxidase isoform X1 [K00432; EC 1.11.1.9]
  GPX3 (106826858): glutathione peroxidase 3 [K00432; EC 1.11.1.9]
  GPX1 (106830689): glutathione peroxidase 1 [K00432; EC 1.11.1.9]
  GPX7 (106833174): glutathione peroxidase 7 isoform X1 [K00432; EC 1.11.1.9]
  106841227: glutathione peroxidase 1-like [K00432; EC 1.11.1.9]
  GPX8 (106843355): probable glutathione peroxidase 8 isoform X1 [K00432; EC 1.11.1.9]
  GPX2 (106844891): LOW QUALITY PROTEIN: glutathione peroxidase 2 [K00432; EC 1.11.1.9]
  FXYD2 (106840265): sodium/potassium-transporting ATPase subunit gamma isoform X1 [K01538]
  ATP1A1 (106835689): sodium/potassium-transporting ATPase subunit alpha-1 isoform X2 [K01539; EC 7.2.2.13]
  ATP1A4 (106835754): sodium/potassium-transporting ATPase subunit alpha-4 isoform X1 [K01539; EC 7.2.2.13]
  ATP1A2 (106835755): sodium/potassium-transporting ATPase subunit alpha-2 [K01539; EC 7.2.2.13]
  ATP1A3 (106847933): sodium/potassium-transporting ATPase subunit alpha-3 isoform X1 [K01539; EC 7.2.2.13]
  ATP1B4 (106824855): protein ATP1B4 isoform X3 [K01540]
  ATP1B3 (106838143): sodium/potassium-transporting ATPase subunit beta-3 [K01540]
  ATP1B1 (106841565): sodium/potassium-transporting ATPase subunit beta-1 [K01540]
  ATP1B2 (106844216): sodium/potassium-transporting ATPase subunit beta-2 isoform X1 [K01540]
  PRKCA (106835567): protein kinase C alpha type isoform X1 [K02677; EC 2.7.11.13]
  TSHR (106834829): thyrotropin receptor isoform X1 [K04249]
  PRKACB (106824036): cAMP-dependent protein kinase catalytic subunit beta isoform X1 [K04345; EC 2.7.11.11]
  PRKACA (106844316): cAMP-dependent protein kinase catalytic subunit alpha isoform X1 [K04345; EC 2.7.11.11]
  ATF4 (106842437): cyclic AMP-dependent transcription factor ATF-4 [K04374]
  ATF2 (106837905): cyclic AMP-dependent transcription factor ATF-2 isoform X2 [K04450]
  GNAS (106825087): guanine nucleotide-binding protein G(s) subunit alpha isoform X1 [K04632]
  106825115: neuroendocrine secretory protein 55 [K04632]
  GNAQ (106825688): guanine nucleotide-binding protein G(q) subunit alpha [K04634]
  ITPR1 (106848450): inositol 1,4,5-trisphosphate receptor type 1 isoform X1 [K04958]
  ITPR2 (106834887): inositol 1,4,5-trisphosphate receptor type 2 [K04959]
  ITPR3 (106834634): inositol 1,4,5-trisphosphate receptor type 3 isoform X1 [K04960]
  TSHB (106835710): thyrotropin subunit beta [K05251]
  PLCB4 (106823182): 1-phosphatidylinositol 4,5-bisphosphate phosphodiesterase beta-4 [K05858; EC 3.1.4.11]
  PLCB1 (106823191): 1-phosphatidylinositol 4,5-bisphosphate phosphodiesterase beta-1 isoform X1 [K05858; EC 3.1.4.11]
  PLCB3 (106833627): LOW QUALITY PROTEIN: 1-phosphatidylinositol 4,5-bisphosphate phosphodiesterase beta-3 [K05858; EC 3.1.4.11]
  PLCB2 (106835172): 1-phosphatidylinositol 4,5-bisphosphate phosphodiesterase beta-2 isoform X1 [K05858; EC 3.1.4.11]
  CREB1 (106828159): cyclic AMP-responsive element-binding protein 1 isoform X1 [K05870]
  LRP2 (106843534): low density lipoprotein-related protein 2 [K06233]
  ADCY1 (106822932): adenylate cyclase type 1 isoform X1 [K08041; EC 4.6.1.1]
  ADCY2 (106823001): adenylate cyclase type 2 isoform X1 [K08042; EC 4.6.1.1]
  ADCY3 (106841140): adenylate cyclase type 3 isoform X1 [K08043; EC 4.6.1.1]
  ADCY4 (106848607): adenylate cyclase type 4 isoform X1 [K08044; EC 4.6.1.1]
  ADCY5 (106823728): LOW QUALITY PROTEIN: adenylate cyclase type 5 [K08045; EC 4.6.1.1]
  ADCY6 (106836825): adenylate cyclase type 6 isoform X1 [K08046; EC 4.6.1.1]
  ADCY7 (106824126): adenylate cyclase type 7 isoform X1 [K08047; EC 4.6.1.1]
  ADCY8 (106824833): adenylate cyclase type 8 isoform X1 [K08048; EC 4.6.1.1]
  ADCY9 (106826021): adenylate cyclase type 9 [K08049; EC 4.6.1.1]
  CANX (106843718): calnexin [K08054]
  CGA (106835849): LOW QUALITY PROTEIN: glycoprotein hormones alpha chain [K08522]
  CREB5 (106831046): cyclic AMP-responsive element-binding protein 5 isoform X1 [K09047]
  CREB3L2 (106829982): cyclic AMP-responsive element-binding protein 3-like protein 2 isoform X1 [K09048]
  CREB3L3 (106832323): LOW QUALITY PROTEIN: cyclic AMP-responsive element-binding protein 3-like protein 3 [K09048]
  CREB3L1 (106843990): cyclic AMP-responsive element-binding protein 3-like protein 1 [K09048]
  CREB3L4 (106846249): cyclic AMP-responsive element-binding protein 3-like protein 4 isoform X2 [K09048]
  CREB3 (106846981): LOW QUALITY PROTEIN: cyclic AMP-responsive element-binding protein 3 [K09048]
  ATF6B (106831009): cyclic AMP-dependent transcription factor ATF-6 beta isoform X1 [K09049]
  PAX8 (106838567): paired box protein Pax-8 isoform X1 [K09293]
  NKX2-1 (106838822): homeobox protein Nkx-2.1 [K09342]
  FOXE1 (106842920): LOW QUALITY PROTEIN: forkhead box protein E1 [K09398]
  FOXE3 (123285861): LOW QUALITY PROTEIN: forkhead box protein E3 [K09398]
  HSP90B1 (106846786): endoplasmin [K09487]
  HSPA5 (106830826): endoplasmic reticulum chaperone BiP [K09490; EC 5.6.1.10]
  PDIA4 (106841977): protein disulfide-isomerase A4 [K09582; EC 5.3.4.1]
  ASGR1 (106844172): asialoglycoprotein receptor 1 isoform X5 [K10063]
  106844171: asialoglycoprotein receptor 2 [K10064]
  TG (106824813): thyroglobulin [K10809]
  DUOX1 (106834993): dual oxidase 1 isoform X1 [K13411; EC 1.6.3.1, 1.11.1.-]
  DUOX2 (106834997): LOW QUALITY PROTEIN: dual oxidase 2 [K13411; EC 1.6.3.1, 1.11.1.-]
  SLC5A5 (106830865): solute carrier family 5 (sodium/iodide cotransporter), member 5 [K14385]
  SLC26A4 (106825236): pendrin [K14702]
  ALB (106835108): albumin precursor [K16141]
  IYD (106837202): iodotyrosine deiodinase 1 [K17231; EC 1.21.1.1]
  DUOXA2 (106834996): dual oxidase maturation factor 2 [K17232]
  PRKCB (106823831): protein kinase C beta type isoform X1 [K19662; EC 2.7.11.13]
  PRKCG (106840859): protein kinase C gamma type [K19663; EC 2.7.11.13]
  TTR (106833967): transthyretin [K20731]
  SERPINA7 (106840490): thyroxine-binding globulin [K20734]

The pathway described above: Thyroid hormone synthesis - Equus asinus (ass)
KEGG pathway eai04918
Class: Organismal Systems > Endocrine system
